L-kynurenine degradation in Caballeronia calidae

Class: Amino-acid degradation. Proteins placed by automatic annotation (unreviewed entries).

Sub-pathway: L-alanine and anthranilate from L-kynurenine
Step 1 of 1: kynureninase (EC 3.7.1.3). Genes: kynU (AWB78_03000, A0A158BRH8)
  L-kynurenine + H2O = anthranilate + L-alanine + H(+) [RHEA:16813]
  3-hydroxy-L-kynurenine + H2O = 3-hydroxyanthranilate + L-alanine + H(+) [RHEA:25143]
